Protoporphyrin-IX biosynthesis in Acinonyx jubatus

Class: Porphyrin-containing compound metabolism. Proteins placed by automatic annotation (unreviewed entries).

Sub-pathway: 5-aminolevulinate from glycine
Step 1 of 1: 5-aminolevulinate synthase (EC 2.3.1.37). Genes: ALAS1 (A0A6J0A5W3), ALAS2 (A0A6J1YXA7)
  succinyl-CoA + glycine + H(+) = 5-aminolevulinate + CO2 + CoA [RHEA:12921]

Sub-pathway: coproporphyrinogen-III from 5-aminolevulinate
Step 1 of 4: porphobilinogen synthase (EC 4.2.1.24). Genes: ALAD (A0A6J1XDX9)
  2 5-aminolevulinate = porphobilinogen + 2 H2O + H(+) [RHEA:24064]
Step 2 of 4: hydroxymethylbilane synthase (EC 2.5.1.61). Genes: HMBS (A0A6J0A4U4)
  4 porphobilinogen + H2O = hydroxymethylbilane + 4 NH4(+) [RHEA:13185]
Step 3 of 4: uroporphyrinogen-III synthase (EC 4.2.1.75). Genes: UROS (A0A6J1ZNS1)
  hydroxymethylbilane = uroporphyrinogen III + H2O [RHEA:18965]
Step 4 of 4: uroporphyrinogen decarboxylase (EC 4.1.1.37). Genes: UROD (A0A6I9ZM81)
  uroporphyrinogen III + 4 H(+) = coproporphyrinogen III + 4 CO2 [RHEA:19865]
  uroporphyrinogen I + 4 H(+) = coproporphyrinogen I + 4 CO2 [RHEA:31239]

Sub-pathway: protoporphyrin-IX from protoporphyrinogen-IX
Step 1 of 1: protoporphyrinogen oxidase (EC 1.3.3.4). Genes: PPOX (A0A6J1YGN0)
  protoporphyrinogen IX + 3 O2 = protoporphyrin IX + 3 H2O2 [RHEA:25576]

Not placed at a step:
Other members. Genes: CPOX (A0A6J2AYX8)
